Pathway: Homologous recombination - Mycoplasmopsis gallopavonis
KEGG pathway mgal03440
Organism: Mycoplasmopsis gallopavonis (Prokaryotes > Bacteria > Mycoplasmatota > Mycoplasmopsis)
Genes are placed on KEGG's reference pathway by orthology. The organism may not use every step.
Class: Genetic Information Processing > Replication and repair

Genes
  dnaB (NCTC10186_00512): replicative DNA helicase [K02314; EC 5.6.2.3]
  dnaG (NCTC10186_00665): DNA primase [K02316; EC 2.7.7.101]
  dnaE (NCTC10186_00262): DNA polymerase III subunit alpha [K02337; EC 2.7.7.7]
  dnaN_1 (NCTC10186_00092): DNA polymerase III subunit beta [K02338; EC 2.7.7.7]
  dnaN_2 (NCTC10186_00466): DNA polymerase III subunit beta [K02338; EC 2.7.7.7]
  dnaX (NCTC10186_00422): DNA polymerase III subunit gamma/tau [K02343; EC 2.7.7.7]
  ssb (NCTC10186_00530): single-strand DNA-binding protein [K03111]
  MCYN0336 (NCTC10186_00753): holliday junction DNA helicase RuvB [K03551; EC 5.6.2.4]
  recA (NCTC10186_00694): recombination protein RecA [K03553]
  recD_1 (NCTC10186_00094): exodeoxyribonuclease V alpha subunit [K03581; EC 3.1.11.5]
  recD_2 (NCTC10186_00462): exodeoxyribonuclease V alpha subunit [K03581; EC 3.1.11.5]
  recO (NCTC10186_00120): DNA repair protein RecO (recombination protein O) [K03584]
  pcrA (NCTC10186_00557): ATP-dependent DNA helicase UvrD/PcrA/SRS2 [K03657; EC 5.6.2.4]
  prfA2 (NCTC10186_00620): recombination protein U [K03700]
  polC_2 (NCTC10186_00430): DNA polymerase III subunit alpha, Gram-positive type [K03763; EC 2.7.7.7]
  recR (NCTC10186_00420): recombination protein RecR [K06187]
